Propanoate metabolism in Streptomyces scopuliridis RB72 NRRL B 24574
Subsystem of EMBL GEMs Streptomyces scopuliridis RB72 NRRL B 24574, a genome-scale metabolic model of Streptomyces scopuliridis RB72 NRRL B 24574. It holds 3 reactions and 9 genes.
The model file names no subsystems; reactions are grouped by the subsystem or pathway that their identifiers have in BiGG, VMH, KEGG or MetaCyc, so a group may be only a fragment of its pathway.

1. Acetyl-CoA synthase (propionate), EC 6.2.1.17
   ATP + CoA + Propionate (n-C3:0) -> AMP + Propanoyl-CoA + Diphosphate  (cytosol)
   Genes: WP_030350618.1 or WP_030353260.1

2. Propionyl-CoA carboxylase, EC 6.4.1.3
   ATP + Bicarbonate + Propanoyl-CoA -> ADP + H+ + (S)-Methylmalonyl-CoA + Phosphate  (cytosol)
   Genes: WP_030351799.1 or (WP_030351288.1 and WP_030351289.1) or (WP_030351288.1 and WP_030354986.1) or (WP_030351289.1 and WP_030355787.1)

3. (S)-Methylmalonate semialdehyde:NAD+ oxidoreductase (CoA-propanoylating), EC 1.2.1.27
   CoA + NAD+ + (S)-Methylmalonate semialdehyde -> CO2 + NADH + Propanoyl-CoA  (cytosol)
   Genes: WP_030350220.1 or WP_030352502.1